Terpenoid backbone biosynthesis - Sphingorhabdus sp. YGSMI21
KEGG pathway sphy00900
Organism: Sphingorhabdus sp. YGSMI21 (Prokaryotes > Bacteria > Alphaproteobacteria > Sphingorhabdus)
Derived from the reference map by orthology, which does not show that the pathway is active here.
Class: Metabolism > Metabolism of terpenoids and polyketides

Terpenoids, also known as isoprenoids, are a large class of natural products consisting of isoprene (C5) units. There are two biosynthetic pathways, the mevalonate pathway and the non-mevalonate pathway or the MEP/DOXP pathway, for the terpenoid building blocks: isopentenyl diphosphate (IPP) and dimethylallyl diphosphate (DMAPP). The action of prenyltransferases then generates higher-order building blocks: geranyl diphosphate (GPP), farsenyl diphosphate (FPP), and geranylgeranyl diphosphate (GGPP), which are the precursors of monoterpenoids (C10), sesquiterpenoids (C15), and diterpenoids (C20), respectively. Condensation of these building blocks gives rise to the precursors of sterols (C30) and carotenoids (C40). The MEP/DOXP pathway is absent in higher animals and fungi, but in green plants the MEP/DOXP and mevalonate pathways co-exist in separate cellular compartments. The MEP/DOXP pathway, operating in the plastids, is responsible for the formation of essential oil monoterpenes and linalyl acetate, some sesquiterpenes, diterpenes, and carotenoids and phytol. The mevalonate pathway, operating in the cytosol, gives rise to triterpenes, sterols, and most sesquiterpenes.

## C5 isoprenoid biosynthesis, non-mevalonate pathway (module M00096, partly present)
1) D-Glyceraldehyde 3-phosphate + Pyruvate <=> 1-Deoxy-D-xylulose 5-phosphate. Pyruvate + D-Glyceraldehyde 3-phosphate <=> 1-Deoxy-D-xylulose 5-phosphate + CO2 (R05636, EC 2.2.1.7). Catalysed by 1-deoxy-D-xylulose-5-phosphate synthase: CHN51_04720.
2) 1-Deoxy-D-xylulose 5-phosphate => 2-C-Methyl-D-erythritol 4-phosphate. 2-C-Methyl-D-erythritol 4-phosphate + NADP+ <=> 1-Deoxy-D-xylulose 5-phosphate + NADPH + H+ (R05688, EC 1.1.1.267). Catalysed by 1-deoxy-D-xylulose-5-phosphate reductoisomerase: CHN51_17855.
3) 2-C-Methyl-D-erythritol 4-phosphate => 4-(Cytidine 5'-diphospho)-2-C-methyl-D-erythritol. 2-C-Methyl-D-erythritol 4-phosphate + CTP <=> 4-(Cytidine 5'-diphospho)-2-C-methyl-D-erythritol + Diphosphate (R05633, EC 2.7.7.60). Catalysed by 2-C-methyl-D-erythritol 4-phosphate cytidylyltransferase / 2-C-methyl-D-erythritol 2,4-cyclodiphosphate synthase: ispDF (CHN51_14950).
4) 4-(Cytidine 5'-diphospho)-2-C-methyl-D-erythritol => 2-Phospho-4-(cytidine 5'-diphospho)-2-C-methyl-D-erythritol. 4-(Cytidine 5'-diphospho)-2-C-methyl-D-erythritol + ATP <=> 2-Phospho-4-(cytidine 5'-diphospho)-2-C-methyl-D-erythritol + ADP (R05634, EC 2.7.1.148). Catalysed by 4-diphosphocytidyl-2-C-methyl-D-erythritol kinase: CHN51_15425.
5) 2-Phospho-4-(cytidine 5'-diphospho)-2-C-methyl-D-erythritol => 2-C-Methyl-D-erythritol 2,4-cyclodiphosphate. 2-Phospho-4-(cytidine 5'-diphospho)-2-C-methyl-D-erythritol <=> 2-C-Methyl-D-erythritol 2,4-cyclodiphosphate + CMP (R05637, EC 4.6.1.12). Catalysed by 2-C-methyl-D-erythritol 4-phosphate cytidylyltransferase / 2-C-methyl-D-erythritol 2,4-cyclodiphosphate synthase: ispDF.
6) 2-C-Methyl-D-erythritol 2,4-cyclodiphosphate => 1-Hydroxy-2-methyl-2-butenyl 4-diphosphate. 2-C-Methyl-D-erythritol 2,4-cyclodiphosphate + 2 Reduced ferredoxin <=> 1-Hydroxy-2-methyl-2-butenyl 4-diphosphate + H2O + 2 Oxidized ferredoxin (R08689, EC 1.17.7.1). Catalysed by (E)-4-hydroxy-3-methylbut-2-enyl-diphosphate synthase: CHN51_02680. Alternatively: 1-Hydroxy-2-methyl-2-butenyl 4-diphosphate + H2O + Oxidized flavodoxin <=> 2-C-Methyl-D-erythritol 2,4-cyclodiphosphate + Reduced flavodoxin (R10859, EC 1.17.7.3). Catalysed by (E)-4-hydroxy-3-methylbut-2-enyl-diphosphate synthase: CHN51_02680.
7) 1-Hydroxy-2-methyl-2-butenyl 4-diphosphate => Isopentenyl diphosphate. 1-Hydroxy-2-methyl-2-butenyl 4-diphosphate + 2 Reduced ferredoxin + 2 H+ <=> Isopentenyl diphosphate + 2 Oxidized ferredoxin + H2O (R05884, EC 1.17.7.4). Catalysed by 4-hydroxy-3-methylbut-2-en-1-yl diphosphate reductase: CHN51_11840.
8) Isopentenyl diphosphate <=> Dimethylallyl diphosphate. Reaction R01123. No gene is listed for this step.

## C10-C20 isoprenoid biosynthesis, bacteria (module M00364, partly present)
1) Dimethylallyl diphosphate + Isopentenyl diphosphate => Geranyl diphosphate. Dimethylallyl diphosphate + Isopentenyl diphosphate <=> Diphosphate + Geranyl diphosphate (R01658, EC 2.5.1.1). Catalysed by farnesyl diphosphate synthase: CHN51_03130.
2) Geranyl diphosphate + Isopentenyl diphosphate => trans,trans-Farnesyl diphosphate. Geranyl diphosphate + Isopentenyl diphosphate <=> Diphosphate + trans,trans-Farnesyl diphosphate (R02003, EC 2.5.1.10). Catalysed by farnesyl diphosphate synthase: CHN51_03130.
3) trans,trans-Farnesyl diphosphate + Isopentenyl diphosphate => Geranylgeranyl diphosphate. Reaction R02061. No gene is listed for this step.

## Further reactions
* Acetyl-CoA <=> Acetoacetyl-CoA. 2 Acetyl-CoA <=> CoA + Acetoacetyl-CoA (R00238, EC 2.3.1.16, 2.3.1.9). Catalysed by acetyl-CoA C-acetyltransferase: CHN51_05375, CHN51_07940, CHN51_14395, CHN51_08500, CHN51_15060.
* trans-Anhydromevalonate 5-phosphate => Isopentenyl phosphate. trans-Anhydromevalonate 5-phosphate <=> Isopentenyl phosphate + CO2 (R12895, EC 4.1.1.126). Catalysed by flavin prenyltransferase: CHN51_06875.
* 1-Hydroxy-2-methyl-2-butenyl 4-diphosphate => Dimethylallyl diphosphate. Dimethylallyl diphosphate + 2 Oxidized ferredoxin + H2O <=> 1-Hydroxy-2-methyl-2-butenyl 4-diphosphate + 2 Reduced ferredoxin + 2 H+ (R08210, EC 1.17.7.4). Catalysed by 4-hydroxy-3-methylbut-2-en-1-yl diphosphate reductase: CHN51_11840.
* trans,trans-Farnesyl diphosphate => di-trans,poly-cis-Undecaprenyl diphosphate. trans,trans-Farnesyl diphosphate + 8 Isopentenyl diphosphate <=> di-trans,poly-cis-Undecaprenyl diphosphate + 8 Diphosphate (R06447, EC 2.5.1.31). Catalysed by undecaprenyl diphosphate synthase: CHN51_17865.
* trans,trans-Farnesyl diphosphate => all-trans-Octaprenyl diphosphate. trans,trans-Farnesyl diphosphate + 5 Isopentenyl diphosphate <=> all-trans-Octaprenyl diphosphate + 5 Diphosphate (R09248, EC 2.5.1.90). Catalysed by octaprenyl-diphosphate synthase: CHN51_18205.
